Organism: Zea mays
Source: MapMan bin assignment (MapMan store resource 537)

Genes assigned to this bin (3):
- LOC100284697 (uncharacterized LOC100284697)
- LOC541649 (translation initiation factor)
- LOC542348 (translational initiation factor eIF-4A)

MapMan bin: Protein biosynthesis > translation initiation > mRNA loading > mRNA unwinding factor (eIF4A)
Identifier: 17.3.2.1
Parent bin: Protein biosynthesis > translation initiation > mRNA loading
